# Prpf38a
Organism: Rattus norvegicus (translated from human by orthology)
Evidence: text mining, prediction, high-throughput screens or automatic expansion of pathway diagrams; not curated as such by hand
Identifier: D3ZGL5

Text-mined or predicted regulation:
- Transcription factors without a cited paper, each regulates transcription of Prpf38a: A0A8I5ZMQ8 [ARACNe-GTEx, PAZAR, DoRothEA confidence D]; A6IHU9, Ets1 [PAZAR, DoRothEA confidence D]; Cebpb [ENCODE-proximal]